Organism: Triticum dicoccoides
Source: MapMan bin assignment (PLAZA 5.0)

Genes assigned to this bin (4):
- LOC119331431 (phosphoribosylglycinamide formyltransferase, chloroplastic-like)
- TRIDC1AG061400
- LOC119340737 (phosphoribosylglycinamide formyltransferase, chloroplastic-like)
- TRIDC1BG070340

MapMan bin: Nucleotide metabolism > purines > ribonucleotide (RN) anabolism > glycinamide RN transformylase
Identifier: 6.1.1.3
Parent bin: Nucleotide metabolism > purines > ribonucleotide (RN) anabolism
